RNA biosynthesis > organelle machinery > transcriptional regulation > basal transcription factor (Sigma)
Calamus simplicifolius, MapMan bin assignment (PLAZA 5.0)

Identifier: 15.6.2.1
Parent bin: RNA biosynthesis > organelle machinery > transcriptional regulation

Genes assigned to this bin (7):
CALSI_Maker00006990, CALSI_Maker00032826, CALSI_Maker00035476, CALSI_Maker00038337, CALSI_Maker00044378, CALSI_Maker00048582, CALSI_Maker00051187
